L-lysine biosynthesis via DAP pathway in Kangiella geojedonensis

Class: Amino-acid biosynthesis. Proteins placed by automatic annotation (unreviewed entries).

Sub-pathway: (S)-tetrahydrodipicolinate from L-aspartate
Step 1 of 4: aspartate kinase (EC 2.7.2.4). Genes: TQ33_0427 (A0A0F6RBB6)
  L-aspartate + ATP = 4-phospho-L-aspartate + ADP [RHEA:23776]
Step 1 of 4: aspartate kinase (EC 2.7.2.4); homoserine dehydrogenase (EC 1.1.1.3). Genes: TQ33_1819 (A0A0F6TSA8)
  L-aspartate + ATP = 4-phospho-L-aspartate + ADP [RHEA:23776]
  L-homoserine + NAD(+) = L-aspartate 4-semialdehyde + NADH + H(+) [RHEA:15757]
  L-homoserine + NADP(+) = L-aspartate 4-semialdehyde + NADPH + H(+) [RHEA:15761]
Step 1 of 4: aspartate kinase (EC 2.7.2.4); homoserine dehydrogenase (EC 1.1.1.3). Genes: TQ33_1294 (A0A0F6TQV8)
  L-aspartate + ATP = 4-phospho-L-aspartate + ADP [RHEA:23776]
  L-homoserine + NADP(+) = L-aspartate 4-semialdehyde + NADPH + H(+) [RHEA:15761]
  L-homoserine + NAD(+) = L-aspartate 4-semialdehyde + NADH + H(+) [RHEA:15757]
Step 2 of 4: aspartate-semialdehyde dehydrogenase (EC 1.2.1.11). Genes: asd (TQ33_0963, A0A0F6TQK4)
  L-aspartate 4-semialdehyde + phosphate + NADP(+) = 4-phospho-L-aspartate + NADPH + H(+) [RHEA:24284]
Step 3 of 4: 4-hydroxy-tetrahydrodipicolinate synthase (EC 4.3.3.7). Genes: dapA (TQ33_1306, A0A0F6RCR2)
  L-aspartate 4-semialdehyde + pyruvate = (2S,4S)-4-hydroxy-2,3,4,5-tetrahydrodipicolinate + H2O + H(+) [RHEA:34171]
Step 4 of 4: 4-hydroxy-tetrahydrodipicolinate reductase (EC 1.17.1.8). Genes: dapB (TQ33_0194, A0A0F6RBI9)
  (S)-2,3,4,5-tetrahydrodipicolinate + NAD(+) + H2O = (2S,4S)-4-hydroxy-2,3,4,5-tetrahydrodipicolinate + NADH + H(+) [RHEA:35323]
  (S)-2,3,4,5-tetrahydrodipicolinate + NADP(+) + H2O = (2S,4S)-4-hydroxy-2,3,4,5-tetrahydrodipicolinate + NADPH + H(+) [RHEA:35331]

Sub-pathway: LL-2,6-diaminopimelate from (S)-tetrahydrodipicolinate (succinylase route)
Step 1 of 3: 2,3,4,5-tetrahydropyridine-2,6-dicarboxylate N-succinyltransferase (EC 2.3.1.117). Genes: dapD (TQ33_1612, A0A0F6TRE1)
  (S)-2,3,4,5-tetrahydrodipicolinate + succinyl-CoA + H2O = (S)-2-succinylamino-6-oxoheptanedioate + CoA [RHEA:17325]
Step 3 of 3: succinyl-diaminopimelate desuccinylase (EC 3.5.1.18). Genes: dapE (TQ33_1560, A0A0F6RD05), dapE (TQ33_1614, A0A0F6TRY7)
  N-succinyl-(2S,6S)-2,6-diaminopimelate + H2O = (2S,6S)-2,6-diaminopimelate + succinate [RHEA:22608]

Sub-pathway: DL-2,6-diaminopimelate from LL-2,6-diaminopimelate
Step 1 of 1: diaminopimelate epimerase (EC 5.1.1.7). Genes: dapF (TQ33_0080, A0A0F6TNT2)
  (2S,6S)-2,6-diaminopimelate = meso-2,6-diaminopimelate [RHEA:15393]

Not placed at a step:
Other members. Genes: TQ33_1515 (A0A0F6TQY6)
